# Vesicle trafficking > post-Golgi trafficking > vesicle tethering > RAB-GTPase activities > E-class RAB GTPase

Organism: Malus domestica
Source: MapMan bin assignment (PLAZA 5.0)

Genes assigned to this bin (5):
- MD01G1122700
- MD03G1099100
- MD04G1120500
- MD11G1113000
- MD12G1137800

Identifier: 22.3.4.1.5
Parent bin: Vesicle trafficking > post-Golgi trafficking > vesicle tethering > RAB-GTPase activities
